# Aminobenzoate degradation - Halococcoides cellulosivorans
KEGG pathway harc00627
Organism: Halococcoides cellulosivorans (Prokaryotes > Archaea > Methanobacteriota > Halococcoides)
Derived from the reference map by orthology, which does not show that the pathway is active here.
Class: Metabolism > Xenobiotics biodegradation and metabolism

[Reactions]
- Benzoyl phosphate => Benzoate. Benzoyl phosphate + H2O <=> Benzoate + Orthophosphate (R01421, EC 3.6.1.7). Catalysed by acylphosphatase: HARCEL1_00540.
- Phenol => 4-Hydroxybenzoate. 4-Hydroxybenzoate <=> Phenol + CO2 (R01238, EC 4.1.1.61). Catalysed by flavin prenyltransferase: HARCEL1_02645.
